Organism: Oryza sativa Japonica Group

Receptors in cell-cell communication lists:
1. BC1 (Transcription factor BC1): listed by PlantPhoneDB; from orthologs
2. C7J409: listed by PlantPhoneDB; from orthologs
3. CESA4 (Cellulose synthase A catalytic subunit 4 [UDP-forming]): listed by PlantPhoneDB; from orthologs
4. CESA7 (Cellulose synthase A catalytic subunit 7 [UDP-forming]): listed by PlantPhoneDB; from orthologs
5. CESA9 (Cellulose synthase A catalytic subunit 9 [UDP-forming]): listed by PlantPhoneDB; from orthologs
6. Os01g0364100: listed by PlantPhoneDB; from orthologs
7. Os02g0111600: listed by PlantPhoneDB; from orthologs
8. Os04g0685300: listed by PlantPhoneDB; from orthologs
9. Os06g0170100: listed by PlantPhoneDB; from orthologs
10. Os06g0705200: listed by PlantPhoneDB; from orthologs
11. Q0J111: listed by PlantPhoneDB; from orthologs
12. Q5VSC1: listed by PlantPhoneDB; from orthologs
13. Q5Z8A9: listed by PlantPhoneDB; from orthologs
14. Q5Z8U0: listed by PlantPhoneDB; from orthologs
15. Q6K1S9: listed by PlantPhoneDB; from orthologs
16. Q6K4J3: listed by PlantPhoneDB; from orthologs
17. Q6Z8Y6: listed by PlantPhoneDB; from orthologs
18. Q7XKV8: listed by PlantPhoneDB; from orthologs

Ligand: Q0E3R7